Arginine biosynthesis in Anaeropeptidivorans aminofermentans M39

Genome GCF_940670685.1 (Clostridia); 10 of 12 orthologous groups present.

- ArgJ, Glutamate N-acetyltransferase (ornithine transacetylase) (COG1364; EC 2.3.1.1;EC 2.3.1.35): NBX03_RS02880 (WP_250229276.1, 402 aa)
  L-glutamate + acetyl-CoA = N-acetyl-L-glutamate + CoA + H(+); N(2)-acetyl-L-ornithine + L-glutamate = N-acetyl-L-glutamate + L-ornithine
- ArgB, N-acetylglutamate kinase (COG0548; EC 2.7.2.8): NBX03_RS02875 (WP_250229275.1, 288 aa)
  N-acetyl-L-glutamate + ATP = N-acetyl-L-glutamyl 5-phosphate + ADP
- ArgC, N-acetyl-gamma-glutamylphosphate reductase (COG0002; EC 1.2.1.38): NBX03_RS02885 (WP_250229277.1, 307 aa)
  N-acetyl-L-glutamate 5-semialdehyde + phosphate + NADP(+) = N-acetyl-L-glutamyl 5-phosphate + NADPH + H(+)
- ArgD, Acetylornithine aminotransferase (COG4992; EC 2.6.1.11;EC 2.6.1.17): NBX03_RS02870 (WP_250229274.1, 392 aa)
  N(2)-acetyl-L-ornithine + 2-oxoglutarate = N-acetyl-L-glutamate 5-semialdehyde + L-glutamate; N-succinyl-(2S,6S)-2,6-diaminopimelate + 2-oxoglutarate = (S)-2-succinylamino-6-oxoheptanedioate + L-glutamate
- ArgE, Acetylornithine deacetylase (COG0624; EC 3.5.1.16): NBX03_RS01040 (WP_250228927.1, 416 aa), NBX03_RS01200 (WP_250228956.1, 426 aa), NBX03_RS01210 (WP_250228958.1, 384 aa), NBX03_RS02440 (WP_250229190.1, 465 aa), NBX03_RS02700 (WP_250229242.1, 408 aa), NBX03_RS03680 (WP_250229425.1, 376 aa), NBX03_RS05705 (WP_250229792.1, 471 aa), NBX03_RS06085 (WP_250229862.1, 393 aa), NBX03_RS06805 (WP_250229997.1, 413 aa), NBX03_RS10995 (WP_250227824.1, 421 aa), NBX03_RS13740 (WP_250228344.1, 433 aa)
  N(2)-acetyl-L-ornithine + H2O = L-ornithine + acetate
- CarA, Carbamoylphosphate synthase small subunit (COG0505; EC 6.3.5.5): NBX03_RS09565 (WP_250230263.1, 358 aa)
  hydrogencarbonate + L-glutamine + 2 ATP + H2O = carbamoyl phosphate + L-glutamate + 2 ADP + phosphate + 2 H(+)
- CarB, Carbamoylphosphate synthase large subunit (COG0458; EC 6.3.5.5): NBX03_RS09560 (WP_250227554.1, 1068 aa)
  hydrogencarbonate + L-glutamine + 2 ATP + H2O = carbamoyl phosphate + L-glutamate + 2 ADP + phosphate + 2 H(+)
- ArgF, Ornithine carbamoyltransferase (COG0078; EC 2.1.3.3): NBX03_RS02865 (WP_250229273.1, 303 aa)
  carbamoyl phosphate + L-ornithine = L-citrulline + phosphate + H(+)
- ArgG, Argininosuccinate synthase (COG0137; EC 6.3.4.5): NBX03_RS02895 (WP_250229279.1, 418 aa)
  L-citrulline + L-aspartate + ATP = 2-(N(omega)-L-arginino)succinate + AMP + diphosphate + H(+)
- ArgH, Argininosuccinate lyase (COG0165; EC 4.3.2.1): NBX03_RS02890 (WP_250229278.1, 466 aa)
  2-(N(omega)-L-arginino)succinate = fumarate + L-arginine
Not found in this genome: ArgA (COG1246), ArgD (COG0160)
